A KEGG organism pathway
Organism: Corynebacterium pseudodiphtheriticum (Prokaryotes > Bacteria > Actinomycetota > Corynebacterium)
Projected from a reference pathway through KEGG orthologs, so not all of it need apply to this organism.
Only part of this genome's gene assignments is listed here.

[Genes]
  L9H27_10730: N-acetylmuramoyl-L-alanine amidase [K01448; EC 3.5.1.28]
  L9H27_00110: peptidylprolyl isomerase [K03767; EC 5.2.1.8]

The pathway described above: Cationic antimicrobial peptide (CAMP) resistance - Corynebacterium pseudodiphtheriticum
KEGG pathway cpsp01503
Class: Human Diseases > Drug resistance: antimicrobial
